Folate biosynthesis in Photobacterium phosphoreum
Subsystem of Photobacterium_phosphoreum_S48_bc43__testmultiplegenomes.RAST.fbamodel (TheMEMOLab/SalmonMicrobialGenomeAtlas_SMGA), a genome-scale metabolic model of Photobacterium phosphoreum. It holds 14 reactions and 18 genes.
The model file names no subsystems; reactions are grouped by the subsystem or pathway that their identifiers have in BiGG, VMH, KEGG or MetaCyc, so a group may be only a fragment of its pathway.

- NADH + H+ + Dihydrobiopterin <=> NAD + Tetrahydrobiopterin in the cytosol_0. 5 6 7 8 tetrahydrobiopterin NAD plus oxidoreductase (EC 1.5.1.34, 1.6.99.7), encoded by Photobacterium_phosphoreum_S48_bc43__testmultiplegenomes.RAST.CDS.4139 or Photobacterium_phosphoreum_S48_bc43__testmultiplegenomes.RAST.CDS.4466.
- NADPH + H+ + Dihydrobiopterin <=> NADP + Tetrahydrobiopterin in the cytosol_0. 5 6 7 8 tetrahydrobiopterin NADP plus oxidoreductase (EC 1.5.1.34), encoded by Photobacterium_phosphoreum_S48_bc43__testmultiplegenomes.RAST.CDS.4466 or Photobacterium_phosphoreum_S48_bc43__testmultiplegenomes.RAST.CDS.4139.
- L-Glutamine + Chorismate <=> L-Glutamate + ADC in the cytosol_0. chorismate:L-glutamine aminotransferase (EC 2.6.1.85), encoded by (Photobacterium_phosphoreum_S48_bc43__testmultiplegenomes.RAST.CDS.3319 or Photobacterium_phosphoreum_S48_bc43__testmultiplegenomes.RAST.CDS.3318) or (Photobacterium_phosphoreum_S48_bc43__testmultiplegenomes.RAST.CDS.1423 or Photobacterium_phosphoreum_S48_bc43__testmultiplegenomes.RAST.CDS.1422).
- ATP + L-Glutamate + Dihydropteroate => ADP + Phosphate + H+ + Dihydrofolate in the cytosol_0. 7,8-dihydropteroate:L-glutamate ligase (ADP-forming) (EC 6.3.2.12, 6.3.2.17), encoded by Photobacterium_phosphoreum_S48_bc43__testmultiplegenomes.RAST.CDS.2625 and Photobacterium_phosphoreum_S48_bc43__testmultiplegenomes.RAST.CDS.2625.
- ADC => Pyruvate + H+ + ABEE in the cytosol_0. 4-amino-4-deoxychorismate pyruvate-lyase (EC 4.1.3.38), encoded by Photobacterium_phosphoreum_S48_bc43__testmultiplegenomes.RAST.CDS.2416.
- ABEE + 2-Amino-4-hydroxy-6-hydroxymethyl-7-8-dihydropteridinediphosphate => PPi + H+ + Dihydropteroate in the cytosol_0. 2 amino 4 hydroxy 6 hydroxymethyl 7 8 dihydropteridine diphosphate 4 aminobenzoate 2 amino 4 hydroxydihydropteridine 6 methenyltransferase (EC 2.5.1.15), encoded by Photobacterium_phosphoreum_S48_bc43__testmultiplegenomes.RAST.CDS.728 or (Photobacterium_phosphoreum_S48_bc43__testmultiplegenomes.RAST.CDS.555 or Photobacterium_phosphoreum_S48_bc43__testmultiplegenomes.RAST.CDS.1966 or Photobacterium_phosphoreum_S48_bc43__testmultiplegenomes.RAST.CDS.3100 or Photobacterium_phosphoreum_S48_bc43__testmultiplegenomes.RAST.CDS.556).
- ABEE + 6-hydroxymethyl dihydropterin <=> H2O + Dihydropteroate in the cytosol_0. 2 amino 4 hydroxy 6 hydroxymethyl 7 8 dihydropteridine 4 aminobenzoate 2 amino 4 hydroxydihydropteridine 6 methenyltransferase (EC 2.5.1.15), encoded by Photobacterium_phosphoreum_S48_bc43__testmultiplegenomes.RAST.CDS.728 or (Photobacterium_phosphoreum_S48_bc43__testmultiplegenomes.RAST.CDS.556 or Photobacterium_phosphoreum_S48_bc43__testmultiplegenomes.RAST.CDS.3100 or Photobacterium_phosphoreum_S48_bc43__testmultiplegenomes.RAST.CDS.1966 or Photobacterium_phosphoreum_S48_bc43__testmultiplegenomes.RAST.CDS.555).
- H2O + GTP => Formamidopyrimidine nucleoside triphosphate in the cytosol_0. GTP 8 9 hydrolase (EC 3.5.4.16), encoded by Photobacterium_phosphoreum_S48_bc43__testmultiplegenomes.RAST.CDS.1755.
- H2O + Formamidopyrimidine nucleoside triphosphate <=> Formate + H+ + 2,5-Diaminopyrimidine nucleoside triphosphate in the cytosol_0. formamidopyrimidine nucleoside triphosphate amidohydrolase (EC 3.5.4.16), encoded by Photobacterium_phosphoreum_S48_bc43__testmultiplegenomes.RAST.CDS.1755.
- 2,5-Diaminopyrimidine nucleoside triphosphate <=> 2,5-Diamino-6-(5'-triphosphoryl-3',4'-trihydroxy-2'-oxopentyl)- amino-4-oxopyrimidine in the cytosol_0. 2 5 Diaminopyrimidine nucleoside triphosphate mutase (EC 3.5.4.16), encoded by Photobacterium_phosphoreum_S48_bc43__testmultiplegenomes.RAST.CDS.1755.
- 2,5-Diamino-6-(5'-triphosphoryl-3',4'-trihydroxy-2'-oxopentyl)- amino-4-oxopyrimidine => H2O + 7,8-Dihydroneopterin 3'-triphosphate in the cytosol_0. 2 Amino 4 hydroxy 6 erythro 1 2 3 trihydroxypropyl dihydropteridine triphosphate hydrolase (EC 3.5.4.16), encoded by Photobacterium_phosphoreum_S48_bc43__testmultiplegenomes.RAST.CDS.1201 or Photobacterium_phosphoreum_S48_bc43__testmultiplegenomes.RAST.CDS.1755.
- 3 H2O + 7,8-Dihydroneopterin 3'-triphosphate => 3 Phosphate + 3 H+ + Dihydroneopterin in the cytosol_0. 2 Amino 4 hydroxy 6 erythro 1 2 3 trihydroxypropyl dihydropteridine triphosphate phosphohydrolase alkaline optimum (EC 3.1.3.1), encoded by Photobacterium_phosphoreum_S48_bc43__testmultiplegenomes.RAST.CDS.4234 or Photobacterium_phosphoreum_S48_bc43__testmultiplegenomes.RAST.CDS.1541.
- Dihydroneopterin <=> Glycolaldehyde + 6-hydroxymethyl dihydropterin in the cytosol_0. 2 amino 4 hydroxy 6 D erythro 1 2 3 trihydroxypropyl 7 8 dihydropteridine glycolaldehyde lyase (EC 4.1.2.25), encoded by Photobacterium_phosphoreum_S48_bc43__testmultiplegenomes.RAST.CDS.554.
- ATP + 6-hydroxymethyl dihydropterin => AMP + H+ + 2-Amino-4-hydroxy-6-hydroxymethyl-7-8-dihydropteridinediphosphate in the cytosol_0. ATP 2 amino 4 hydroxy 6 hydroxymethyl 7 8 dihydropteridine 6 pyrophosphotransferase (EC 2.7.6.3), encoded by Photobacterium_phosphoreum_S48_bc43__testmultiplegenomes.RAST.CDS.555 or Photobacterium_phosphoreum_S48_bc43__testmultiplegenomes.RAST.CDS.3100 or Photobacterium_phosphoreum_S48_bc43__testmultiplegenomes.RAST.CDS.556 or Photobacterium_phosphoreum_S48_bc43__testmultiplegenomes.RAST.CDS.1966.